Peptidoglycan biosynthesis in Gordonia malaquae NBRC 108250

Class: Cell wall biogenesis. Proteins placed by automatic annotation (unreviewed entries).

Member: D-alanine--D-alanine ligase (EC 6.3.2.4). Genes: ddl (GM1_008_01410, M3VEL7)
  2 D-alanine + ATP = D-alanyl-D-alanine + ADP + phosphate + H(+) [RHEA:11224]
Member: UDP-N-acetylmuramate dehydrogenase (EC 1.3.1.98). Genes: murB (GM1_026_00370, M3VGN5)
  UDP-N-acetyl-alpha-D-muramate + NADP(+) = UDP-N-acetyl-3-O-(1-carboxyvinyl)-alpha-D-glucosamine + NADPH + H(+) [RHEA:12248]
Member: UDP-N-acetylmuramoyl-L-alanine--D-glutamate ligase (EC 6.3.2.9). Genes: murD (GM1_014_00300, M3VBC8), murD (GM1_004_00740, M3VDP3)
  UDP-N-acetyl-alpha-D-muramoyl-L-alanine + D-glutamate + ATP = UDP-N-acetyl-alpha-D-muramoyl-L-alanyl-D-glutamate + ADP + phosphate + H(+) [RHEA:16429]
Member: UDP-N-acetylglucosamine 1-carboxyvinyltransferase (EC 2.5.1.7). Genes: murA (GM1_039_00080, M3VH32)
  phosphoenolpyruvate + UDP-N-acetyl-alpha-D-glucosamine = UDP-N-acetyl-3-O-(1-carboxyvinyl)-alpha-D-glucosamine + phosphate [RHEA:18681]
Member: UDP-N-acetylmuramate--L-alanine ligase (EC 6.3.2.8). Genes: murC (GM1_004_00710, M3TB46)
  UDP-N-acetyl-alpha-D-muramate + L-alanine + ATP = UDP-N-acetyl-alpha-D-muramoyl-L-alanine + ADP + phosphate + H(+) [RHEA:23372]
Member: UDP-N-acetylmuramoyl-L-alanyl-D-glutamate--2,6-diaminopimelate ligase (EC 6.3.2.13). Genes: murE (GM1_004_00760, M3TB53)
  UDP-N-acetyl-alpha-D-muramoyl-L-alanyl-D-glutamate + meso-2,6-diaminopimelate + ATP = UDP-N-acetyl-alpha-D-muramoyl-L-alanyl-gamma-D-glutamyl-meso-2,6-diaminopimelate + ADP + phosphate + H(+) [RHEA:23676]
Member: peptidoglycan glycosyltransferase (EC 2.4.99.28). Genes: ftsW (GM1_004_00730, M3VA89)
  [GlcNAc-(1->4)-Mur2Ac(oyl-L-Ala-gamma-D-Glu-L-Lys-D-Ala-D-Ala)](n)-di-trans,octa-cis-undecaprenyl diphosphate + beta-D-GlcNAc-(1->4)-Mur2Ac(oyl-L-Ala-gamma-D-Glu-L-Lys-D-Ala-D-Ala)-di-trans,octa-cis-undecaprenyl diphosphate = [GlcNAc-(1->4)-Mur2Ac(oyl-L-Ala-gamma-D-Glu-L-Lys-D-Ala-D-Ala)](n+1)-di-trans,octa-cis-undecaprenyl diphosphate + di-trans,octa-cis-undecaprenyl diphosphate + H(+) [RHEA:23708]
Member: UDP-N-acetylmuramoyl-tripeptide--D-alanyl-D-alanine ligase (EC 6.3.2.10). Genes: murF (GM1_008_01420, M3UIS9)
  D-alanyl-D-alanine + UDP-N-acetyl-alpha-D-muramoyl-L-alanyl-gamma-D-glutamyl-meso-2,6-diaminopimelate + ATP = UDP-N-acetyl-alpha-D-muramoyl-L-alanyl-gamma-D-glutamyl-meso-2,6-diaminopimeloyl-D-alanyl-D-alanine + ADP + phosphate + H(+) [RHEA:28374]
Member: phospho-N-acetylmuramoyl-pentapeptide-transferase (EC 2.7.8.13). Genes: mraY (GM1_004_00750, M3UH34)
  UDP-N-acetyl-alpha-D-muramoyl-L-alanyl-gamma-D-glutamyl-meso-2,6-diaminopimeloyl-D-alanyl-D-alanine + di-trans,octa-cis-undecaprenyl phosphate = di-trans,octa-cis-undecaprenyl diphospho-N-acetyl-alpha-D-muramoyl-L-alanyl-D-glutamyl-meso-2,6-diaminopimeloyl-D-alanyl-D-alanine + UMP [RHEA:28386]
Member: undecaprenyldiphospho-muramoylpentapeptide beta-N-acetylglucosaminyltransferase (EC 2.4.1.227). Genes: murG (GM1_004_00720, M3UTF8)
  di-trans,octa-cis-undecaprenyl diphospho-N-acetyl-alpha-D-muramoyl-L-alanyl-D-glutamyl-meso-2,6-diaminopimeloyl-D-alanyl-D-alanine + UDP-N-acetyl-alpha-D-glucosamine = di-trans,octa-cis-undecaprenyl diphospho-[N-acetyl-alpha-D-glucosaminyl-(1->4)]-N-acetyl-alpha-D-muramoyl-L-alanyl-D-glutamyl-meso-2,6-diaminopimeloyl-D-alanyl-D-alanine + UDP + H(+) [RHEA:31227]
Member: lipid II isoglutaminyl synthase (glutamine-hydrolyzing) (EC 6.3.5.13); glutaminase (EC 3.5.1.2). Genes: gatD (GM1_005_01830, M3VE43)
  beta-D-GlcNAc-(1->4)-Mur2Ac(oyl-L-Ala-gamma-D-Glu-L-Lys-D-Ala-D-Ala)-di-trans,octa-cis-undecaprenyl diphosphate + L-glutamine + ATP + H2O = beta-D-GlcNAc-(1->4)-Mur2Ac(oyl-L-Ala-D-isoglutaminyl-L-Lys-D-Ala-D-Ala)-di-trans,octa-cis-undecaprenyl diphosphate + L-glutamate + ADP + phosphate + H(+) [RHEA:57928]
  L-glutamine + H2O = L-glutamate + NH4(+) [RHEA:15889]
Member: lipid II isoglutaminyl synthase (glutamine-hydrolyzing) (EC 6.3.5.13). Genes: murT (GM1_005_01840, M3UHX7)
  beta-D-GlcNAc-(1->4)-Mur2Ac(oyl-L-Ala-gamma-D-Glu-L-Lys-D-Ala-D-Ala)-di-trans,octa-cis-undecaprenyl diphosphate + L-glutamine + ATP + H2O = beta-D-GlcNAc-(1->4)-Mur2Ac(oyl-L-Ala-D-isoglutaminyl-L-Lys-D-Ala-D-Ala)-di-trans,octa-cis-undecaprenyl diphosphate + L-glutamate + ADP + phosphate + H(+) [RHEA:57928]
  beta-D-GlcNAc-(1->4)-Mur2Ac(oyl-L-Ala-gamma-D-O-P-Glu-L-Lys-D-Ala-D-Ala)-di-trans,octa-cis-undecaprenyl diphosphate + NH4(+) = beta-D-GlcNAc-(1->4)-Mur2Ac(oyl-L-Ala-D-isoglutaminyl-L-Lys-D-Ala-D-Ala)-di-trans,octa-cis-undecaprenyl diphosphate + phosphate + H(+) [RHEA:57932]
  beta-D-GlcNAc-(1->4)-Mur2Ac(oyl-L-Ala-gamma-D-Glu-L-Lys-D-Ala-D-Ala)-di-trans,octa-cis-undecaprenyl diphosphate + ATP = beta-D-GlcNAc-(1->4)-Mur2Ac(oyl-L-Ala-gamma-D-O-P-Glu-L-Lys-D-Ala-D-Ala)-di-trans,octa-cis-undecaprenyl diphosphate + ADP [RHEA:59488]
Member: UDP-N-acetyl-alpha-D-muramoyl-L-alanyl-L-glutamate epimerase (EC 5.1.1.23). Genes: murL (GM1_014_00290, M3UWL1)
  UDP-N-acetyl-alpha-D-muramoyl-L-alanyl-L-glutamate + ATP + H2O = UDP-N-acetyl-alpha-D-muramoyl-L-alanyl-D-glutamate + AMP + diphosphate + H(+) [RHEA:58812]
Other members. Genes: GM1_014_00690 (M3TF51), GM1_003_01360 (M3USY1), GM1_005_01050 (M3UU31), GM1_012_00470 (M3VF41)
